# Photosynthesis > photophosphorylation > photosystem II > photosynthetic acclimation > non-photochemical quenching (NPQ) > qE/qZ-type quenching > regulatory protein (FLAP1)

Organism: Lotus japonicus
Source: MapMan bin assignment (PLAZA 5.0)

Genes assigned to this bin (3):
- Lj1g0020326
- Lj6g0007493
- Lj6g0008245

Identifier: 1.1.1.5.3.1.4
Parent bin: Photosynthesis > photophosphorylation > photosystem II > photosynthetic acclimation > non-photochemical quenching (NPQ) > qE/qZ-type quenching
